2751154.3 (emmamglass/ProbioticsAndWomensHealth): Pentose phosphate pathway
Organism: Solibaculum mannosilyticum
12 reactions and 18 genes.
The model file names no subsystems; reactions are grouped by the subsystem or pathway that their identifiers have in BiGG, VMH, KEGG or MetaCyc, so a group may be only a fragment of its pathway.
Gene identifiers with a prefix, such as rci:RCIX2669, appear to be sequence matches in KEGG and can belong to other species.

reaction | equation | compartment | EC | gene rule | PMID
rxn33469_c: Ribokinase | D-Ribose + ATP <=> ribose-5-phosphate + ADP + H+ | cytosol | 2.7.1.15 | rci:RCIX2669 or pam:PANA_0543 or pvl:AOB99_08105 or cbol:CGC65_21240 | -
rxn38284_c: 5-phosphoribose isomerase | ribose-5-phosphate <=> D-Ribulose5-phosphate | cytosol | 5.3.1.6 | hor:Hore_17930 or ccel:CCDG5_1278 or pcay:FRD00_24375 | -
rxn28146_c: Erythrose-4-Phosphate Epimerase | D-Ribulose5-phosphate <=> D-Xylulose5-phosphate | cytosol | 5.1.3.1 | eha:Ethha_0037 | -
rxn34273_c: Transketolase | D-Xylulose5-phosphate + alpha-D-Ribose 5-phosphate <=> Sedoheptulose7-phosphate + Glyceraldehyde3-phosphate | cytosol | 2.2.1.1 | ccel:CCDG5_1582 or esu:EUS_20040 | -
rxn00784_c: 2-Deoxy-D-Ribose-5-Phosphate Acetaldehyde-Lyase (D-Glyceraldehyde-3-Phosphate-Forming) | deoxyribose-5-phosphate <=> Glyceraldehyde3-phosphate + Acetaldehyde | cytosol | 4.1.2.4 | tid:Thein_0176 | -
rxn27536_c: D-Fructose 6-phosphate:D-glyceraldehyde-3-phosphate glycolaldehyde transferase | D-Xylulose5-phosphate + D-Erythrose4-phosphate <=> 6-O-phosphonato-beta-D-fructofuranose + Glyceraldehyde3-phosphate | cytosol | 2.2.1.1 | ccel:CCDG5_1582 or esu:EUS_20040 | -
rxn33318_c: Transaldolase | Glyceraldehyde3-phosphate + Sedoheptulose7-phosphate <=> D-fructose-6-phosphate + D-Erythrose4-phosphate | cytosol | 2.2.1.2 | csr:Cspa_c47380 | -
rxn38009_c: Phosphogluconate Dehydrogenase (Decarboxylating) | 6-Phospho-D-gluconate + NADP <=> NADPH + CO2 + D-Ribulose5-phosphate | cytosol | 1.1.1.351, 1.1.1.44 | snu:SPNA45_01674 | -
rxn38273_c: 5-phosphoribose pyrophosphorylase | ATP + ribose-5-phosphate <=> AMP + H+ + PRPP | cytosol | 2.7.6.1 | eha:Ethha_2082 or acel:acsn021_01880 | -
rxn01987_c: Deoxyribokinase | deoxyribose-5-phosphate + ADP + H+ <=> Thyminose + ATP | cytosol | 2.7.1.15 | rci:RCIX2669 or pam:PANA_0543 or pvl:AOB99_08105 or cbol:CGC65_21240 | -
rxn27876_c: ATP:(R)-glycerate 2-phosphotransferase | Glycerate + ATP <=> 2-Phospho-D-glycerate + ADP + H+ | cytosol | 2.7.1.-, 2.7.1.165, 2.7.1.31 | caer:CSV91_07250 | -
rxn34262_c: Phosphoglucomutase | Ribose 1-phosphate <=> alpha-D-Ribose 5-phosphate | cytosol | 5.4.2.2, 5.4.2.7 | salx:SALLE_v1c03860 or ral:Rumal_2924 | -